A KEGG organism pathway
Organism: Oceanobacillus sp. 143 (Prokaryotes > Bacteria > Bacillati > Bacillota)
The steps and any description are KEGG's general ones. This genome's genes are matched to them by orthology.

## Genes
CV093_18785: undecaprenyl-phosphate alpha-N-acetylglucosaminyl 1-phosphate transferase [K02851; EC 2.7.8.33, 2.7.8.35]

This pathway is O-Antigen repeat unit biosynthesis - Oceanobacillus sp. 143.
KEGG pathway ocb00542
Class: Metabolism > Glycan biosynthesis and metabolism
